pseudouridine degradation

Organism: Synechococcus sp. PCC 11901
Source: CyanoCyc_PCC11901 (gene list; steps from MetaCyc) (computationally predicted pathway/genome database)

Steps:
1. pseudouridine + ATP => H+ + pseudouridine 5'-phosphate + ADP (EC 2.7.1.83; PSEUDOURIDINE-KINASE-RXN)
2. H2O + pseudouridine 5'-phosphate => D-ribofuranose 5-phosphate + uracil (EC 4.2.1.70; RXN0-5398)

Genes (1): FEK30_RS06500

Identifier: PWY-6019
Pathway class: Purine Nucleotide Degradation
Expected taxonomic range: Eukaryota; Bacteria
References: PMID 4882030, 4912525, 11720289, 12581659, 9425056, 18591240, 10428788, 4334133

Summary (from the reference record of this pathway):
A bewildering number of post-transcriptional modifications are introduced into cellular RNAs by different enzymes [PMID 12581659]. The most abundant post-transcriptional nucleobase modification in cellular RNAs is the isomerization of uridine to pseudouridine, which is carried out by the enzyme pseudouridine synthase in a reaction that does not require any cofactors. In pseudouridine uracil is bound to the to ribose through C5 rather than through N1 as is the case for uridine. The synthase severs the normal glycosidic C-N bond of uridine, flips the uracil moiety along its N3-C6 axis, and forms a glycosidic C-C bond with C5. Pseudouridine is one of few molecules that have a glycosidic C-C bond.

Pseudouridine synthases belong to four different families, which are represented in Escherichia coli by the truA, truB, rluA and rsuA. The only sequence element that is absolutely conserved among the four families of enzymes is a catalytic aspartic acid [PMID 9425056, 11720289, 10428788].

Pseudouridylation is found in organisms from all kingdoms. Mammalian rRNA contains about 100 pseudouridines per ribosome, and tRNAs contain an average of 3 - 4 pseudouridines. While many eukaryotes possess the ability to degrade pseudouridine, mammals appear to have lost this ability, and pseudouridine is excreted in their urine.

Pseudouridine has been shown to serve as a source of uracil for a strain of Escherichia coli that is deficient in pyrimidine synthesis [PMID 4882030]. It was shown that pseudouridine was first phosphorylated by a kinase to pseudouridine 5'-phosphate [PMID 4334133], followed by hydrolysis to D-ribose 5-phosphate and uracil [PMID 4912525]. The genes encoding these two enzymes have been discovered in Escherichia coli UTI89, a uropathogenic strain [PMID 18591240]. The genes were cloned, and the enzymes were purified and characterized, conforming the proposed function.

Similar genes were found in the genomes of many bacteria and almost all eukaryotes [PMID 18591240].
